One subsystem of EMBL GEMs unicellular cyanobacterium SU2, a genome-scale metabolic model of unicellular cyanobacterium SU2: 67 reactions and 50 genes.
The model file names no subsystems; reactions are grouped by the subsystem or pathway that their identifiers have in BiGG, VMH, KEGG or MetaCyc, so a group may be only a fragment of its pathway.

1. Adenylate kinase, EC 2.7.4.3
   AMP + ATP ⇌ 2 ADP  (cytosol)
   Genes: WP_085433774.1

2. Adenylate cyclase, EC 4.6.1.1
   ATP → CAMP + Diphosphate  (cytosol)
   Genes: WP_085434500.1 or WP_085434719.1 or WP_085434747.1 or WP_085435790.1

3. 3',5'-cyclic-nucleotide phosphodiesterase, EC 3.1.4.53
   CAMP + H2O → AMP + H+  (cytosol)
   Genes: WP_085436039.1

4. ATP amine hydrolysis (spontaneous), EC 3.5.4.18
   ATP + H+ + H2O → ITP + Ammonium  (cytosol)
   Genes: none (spontaneous)

5. Nucleoside-triphosphatase (ITP), EC 3.6.1.5
   H2O + ITP → H+ + IDP + Phosphate  (cytosol)
   Genes: WP_085436417.1

6. Nucleoside triphosphate pyrophosphorylase (itp), EC 3.6.1.8
   H2O + ITP → H+ + IMP + Diphosphate  (cytosol)
   Genes: WP_085434995.1

7. Cytosine deaminase, EC 3.5.4.1
   Cytosine + H+ + H2O → Ammonium + Uracil  (cytosol)
   Genes: WP_085433915.1 or WP_085435373.1 or WP_085436293.1

8. Pyrimidine-nucleoside phosphorylase (uracil), EC 2.4.2.3
   Phosphate + Uridine ⇌ Alpha-D-Ribose 1-phosphate + Uracil  (cytosol)

9. Purine-nucleoside phosphorylase (Adenosine), EC 2.4.2.1
   Adenosine + Phosphate ⇌ Adenine + Alpha-D-Ribose 1-phosphate  (cytosol)

10. Adenine phosphoribosyltransferase, EC 2.4.2.8
   Adenine + 5-Phospho-alpha-D-ribose 1-diphosphate → AMP + Diphosphate  (cytosol)
   Genes: WP_085436791.1

11. Uracil phosphoribosyltransferase, EC 2.4.2.9
   5-Phospho-alpha-D-ribose 1-diphosphate + Uracil → Diphosphate + UMP  (cytosol)
   Genes: WP_085433397.1 or WP_085434870.1

12. 5'-nucleotidase (UMP), EC 3.1.3.5
   H2O + UMP → Phosphate + Uridine  (cytosol)
   Genes: WP_085433348.1

13. UMP kinase, EC 2.7.4.4
   ATP + UMP ⇌ ADP + UDP  (cytosol)
   Genes: WP_085433799.1 or WP_085434932.1

14. Cytidylate kinase (CMP), EC 2.7.4.25
   ATP + CMP ⇌ ADP + CDP  (cytosol)
   Genes: WP_085433799.1 or WP_085434932.1

15. Nucleoside-diphosphate kinase (ATP:CDP), EC 2.7.4.6
   ATP + CDP ⇌ ADP + CTP  (cytosol)
   Genes: WP_085432780.1

16. Nucleoside-triphosphatase (CTP), EC 3.6.1.5
   CTP + H2O → CDP + H+ + Phosphate  (cytosol)
   Genes: WP_085436417.1

17. Pyruvate kinase(4), EC 2.7.1.40
   CDP + H+ + Phosphoenolpyruvate → CTP + Pyruvate  (cytosol)
   Genes: WP_085436825.1

18. Nucleoside triphosphate pyrophosphorylase (ctp), EC 3.6.1.8
   CTP + H2O → CMP + H+ + Diphosphate  (cytosol)
   Genes: WP_085435879.1

19. Ribonucleoside-diphosphate reductase (CDP), EC 1.17.4.1
   CDP + Reduced thioredoxin → DCDP + H2O + Oxidized thioredoxin  (cytosol)
   Genes: WP_085433154.1 or (WP_085433340.1 and WP_085433425.1)

20. Cytidylate kinase (dCMP), EC 2.7.4.25
   ATP + DCMP ⇌ ADP + DCDP  (cytosol)
   Genes: WP_085433799.1

21. Nucleoside-diphosphate kinase (ATP:dCDP), EC 2.7.4.6
   ATP + DCDP ⇌ ADP + DCTP  (cytosol)
   Genes: WP_085432780.1

22. DCTP deaminase, EC 3.5.4.13
   DCTP + H+ + H2O → DUTP + Ammonium  (cytosol)
   Genes: WP_085433651.1 or WP_085435603.1

23. DUTP diphosphatase, EC 3.6.1.23
   DUTP + H2O → DUMP + H+ + Diphosphate  (cytosol)
   Genes: WP_085436622.1

24. 5'-nucleotidase (dUMP), EC 3.1.3.89
   DUMP + H2O → Deoxyuridine + Phosphate  (cytosol)
   Genes: WP_085433348.1

25. Deoxyuridine kinase (ATP:Deoxyuridine), EC 2.7.1.21
   ATP + Deoxyuridine → ADP + DUMP + H+  (cytosol)

26. Thymidylate synthase, EC 2.1.1.45
   DUMP + 5,10-Methylenetetrahydrofolate → 7,8-Dihydrofolate + DTMP  (cytosol)
   Genes: WP_085433036.1 or WP_085436534.1

27. DTMP kinase, EC 2.7.4.9
   ATP + DTMP ⇌ ADP + DTDP  (cytosol)
   Genes: WP_085436533.1

28. Nucleoside-diphosphate kinase (ATP:dTDP), EC 2.7.4.6
   ATP + DTDP ⇌ ADP + DTTP  (cytosol)
   Genes: WP_085432780.1

29. 5'-nucleotidase (dTMP), EC 3.1.3.89
   DTMP + H2O → Phosphate + Thymidine  (cytosol)
   Genes: WP_085433348.1

30. Thymidine kinase (ATP:thymidine), EC 2.7.1.21
   ATP + Thymidine → ADP + DTMP + H+  (cytosol)
   Genes: WP_085436533.1

31. Thymidine phosphorylase, EC 2.4.2.4
   Phosphate + Thymidine ⇌ 2-Deoxy-D-ribose 1-phosphate + Thymine  (cytosol)

32. Uridylate kinase (dUMP), EC 2.7.4.9
   ATP + DUMP ⇌ ADP + DUDP  (cytosol)
   Genes: WP_085436533.1

33. Nucleoside-diphosphate kinase (ATP:dUDP), EC 2.7.4.6
   ATP + DUDP ⇌ ADP + DUTP  (cytosol)
   Genes: WP_085432780.1

34. Deoxyadenylate kinase, EC 2.7.4.3
   ATP + DAMP ⇌ ADP + DADP  (cytosol)
   Genes: WP_085433774.1 or WP_085434044.1

35. Nucleoside-diphosphate kinase (ATP:dADP), EC 2.7.4.6
   ATP + DADP ⇌ ADP + DATP  (cytosol)
   Genes: WP_085432780.1

36. Deoxycytidine deaminase, EC 3.5.4.5
   Deoxycytidine + H+ + H2O → Deoxyuridine + Ammonium  (cytosol)
   Genes: WP_085436145.1

37. Diguanylate cyclase
   2 GTP → 2 Diphosphate + Cyclic diguanosine monophosphate  (cytosol)
   Genes: WP_085432492.1 or WP_085432645.1 or WP_085432836.1 or WP_085432925.1 or WP_085433344.1 or WP_085433682.1 or WP_085434401.1 or WP_085434812.1 or WP_085436039.1 or WP_085436800.1

38. GTP amine hydrolysis (spontaneous)
   GTP + H+ + H2O → Ammonium + XTP  (cytosol)
   Genes: none (spontaneous)

39. Nucleoside triphosphate pyrophosphorylase (xtp), EC 3.6.1.66
   H2O + XTP → H+ + Diphosphate + Xanthosine 5'-phosphate  (cytosol)
   Genes: WP_085434995.1

40. Guanylate cyclase, EC 4.6.1.2
   GTP → 3',5'-Cyclic GMP + Diphosphate  (cytosol)
   Genes: WP_085434500.1

41. 3',5'-cyclic-nucleotide phosphodiesterase, EC 3.1.4.35
   3',5'-Cyclic GMP + H2O → GMP + H+  (cytosol)
   Genes: WP_085436039.1

42. Guanylate kinase (GMP:ATP), EC 2.7.4.8
   ATP + GMP ⇌ ADP + GDP  (cytosol)
   Genes: WP_085435046.1 or WP_085435992.1

43. Guanine phosphoribosyltransferase, EC 2.4.2.8
   Guanine + 5-Phospho-alpha-D-ribose 1-diphosphate → GMP + Diphosphate  (cytosol)
   Genes: WP_085434379.1

44. Hypoxanthine dehydrogenase, EC 1.17.1.4
   H2O + Hypoxanthine + NAD+ → H+ + NADH + Xanthine  (cytosol)
   Genes: WP_085435594.1 or WP_085435597.1

45. Xanthine dehydrogenase, EC 1.17.1.4
   H2O + NAD+ + Xanthine → H+ + NADH + Urate  (cytosol)
   Genes: WP_085435594.1 or WP_085435597.1

46. Xanthine phosphoribosyltransferase, EC 2.4.2.8
   5-Phospho-alpha-D-ribose 1-diphosphate + Xanthine → Diphosphate + Xanthosine 5'-phosphate  (cytosol)
   Genes: WP_085434379.1

47. Hypoxanthine phosphoribosyltransferase (Hypoxanthine), EC 2.4.2.8
   Hypoxanthine + 5-Phospho-alpha-D-ribose 1-diphosphate → IMP + Diphosphate  (cytosol)
   Genes: WP_085434379.1

48. Linear diguanylate phosphodiesterase
   H2O + 5-Phosphoguanylyl(3->5)guanosine → 2 GMP + H+  (cytosol)

49. Nucleoside-diphosphate kinase (ATP:GDP), EC 2.7.4.6
   ATP + GDP ⇌ ADP + GTP  (cytosol)
   Genes: WP_085432780.1

50. Nucleoside-diphosphate kinase (ATP:UDP), EC 2.7.4.6
   ATP + UDP ⇌ ADP + UTP  (cytosol)
   Genes: WP_085432780.1

51. Nucleoside triphosphate pyrophosphorylase (utp), EC 3.6.1.8
   H2O + UTP → H+ + Diphosphate + UMP  (cytosol)
   Genes: WP_085435879.1

52. Nicotinate-nucleotide adenylyltransferase, EC 2.7.7.18
   ATP + H+ + Nicotinate D-ribonucleotide ⇌ Deamino-NAD+ + Diphosphate  (cytosol)
   Genes: WP_085435757.1

53. 5'-nucleotidase (UMP), EC 3.1.3.5
   H2O + UMP → Phosphate + Uridine  (periplasm)
   Genes: WP_085435004.1

54. 5'-nucleotidase (CMP), EC 3.1.3.91
   CMP + H2O → Cytidine + Phosphate  (cytosol)
   Genes: WP_085433844.1 or WP_085436637.1

55. Cytidine deaminase, EC 3.5.4.5
   Cytidine + H+ + H2O → Ammonium + Uridine  (cytosol)
   Genes: WP_085436145.1

56. Cytidine kinase (GTP), EC 2.7.1.48
   Cytidine + GTP → CMP + GDP + H+  (cytosol)

57. 5'-nucleotidase (AMP), EC 3.1.3.5
   AMP + H2O → Adenosine + Phosphate  (cytosol)
   Genes: WP_085433844.1 or WP_085436637.1

58. Nucleoside-triphosphatase (GTP), EC 3.6.5.6
   GTP + H2O → GDP + H+ + Phosphate  (cytosol)
   Genes: WP_085436417.1

59. Nucleoside triphosphate pyrophosphorylase (gtp), EC 3.6.1.8
   GTP + H2O → GMP + H+ + Diphosphate  (cytosol)
   Genes: WP_085435848.1 or WP_085435879.1

60. Pyruvate kinase(2), EC 2.7.1.40
   H+ + Phosphoenolpyruvate + UDP → Pyruvate + UTP  (cytosol)
   Genes: WP_085436825.1

61. Pyruvate kinase(3), EC 2.7.1.40
   GDP + H+ + Phosphoenolpyruvate → GTP + Pyruvate  (cytosol)
   Genes: WP_085436825.1

62. Ribonucleoside-diphosphate reductase (ADP), EC 1.17.4.1
   ADP + Reduced thioredoxin → DADP + H2O + Oxidized thioredoxin  (cytosol)
   Genes: WP_085433154.1 or (WP_085433340.1 and WP_085433425.1)

63. Ribonucleoside-diphosphate reductase (GDP), EC 1.17.4.1
   GDP + Reduced thioredoxin → DGDP + H2O + Oxidized thioredoxin  (cytosol)
   Genes: WP_085433154.1 or (WP_085433340.1 and WP_085433425.1)

64. Deoxyguanylate kinase (dGMP:ATP), EC 2.7.4.8
   ATP + DGMP ⇌ ADP + DGDP  (cytosol)
   Genes: WP_085435046.1

65. Nucleoside-diphosphate kinase (ATP:dGDP), EC 2.7.4.6
   ATP + DGDP ⇌ ADP + DGTP  (cytosol)
   Genes: WP_085432780.1

66. Nucleoside triphosphate pyrophosphorylase (dgtp), EC 3.6.1.19
   DGTP + H2O → DGMP + H+ + Diphosphate  (cytosol)
   Genes: WP_085435848.1

67. Ribonucleoside-diphosphate reductase (UDP), EC 1.17.4.1
   Reduced thioredoxin + UDP → DUDP + H2O + Oxidized thioredoxin  (cytosol)
   Genes: WP_085433154.1 or (WP_085433340.1 and WP_085433425.1)

Genes: WP_085433774.1, WP_085434500.1, WP_085434719.1, WP_085434747.1, WP_085435790.1, WP_085436791.1, WP_085433915.1, WP_085435373.1, WP_085436293.1, WP_085436145.1, WP_085433799.1, WP_085434932.1, WP_085434044.1, WP_085433651.1, WP_085435603.1, WP_085435046.1, WP_085432492.1, WP_085432645.1, WP_085432836.1, WP_085432925.1, WP_085433344.1, WP_085433682.1, WP_085434401.1, WP_085434812.1, WP_085436039.1, WP_085436800.1, WP_085436533.1, WP_085436622.1, WP_085435992.1, WP_085434379.1, WP_085435594.1, WP_085435597.1, WP_085432780.1, WP_085435757.1, WP_085433348.1, WP_085435004.1, WP_085433844.1, WP_085436637.1, WP_085436417.1, WP_085435848.1, WP_085434995.1, WP_085435879.1, WP_085436825.1, WP_085433154.1, WP_085433340.1, WP_085433425.1, WP_085433036.1, WP_085436534.1, WP_085433397.1, WP_085434870.1

Subsystem: Nucleotide Salvage Pathway